Organism: Olea europaea
Source: MapMan bin assignment (PLAZA 5.0)

Genes assigned to this bin (1):
- Oeu000571.1

MapMan bin: RNA processing > organelle machinery > pre-mRNA splicing > mitochondrial RNA splicing > splicing factor (MID1)
Identifier: 16.11.4.2.4
Parent bin: RNA processing > organelle machinery > pre-mRNA splicing > mitochondrial RNA splicing
